Actinobacillus Infections
Mus musculus, Rat Genome Database disease ontology annotations

Infections with bacteria of the genus ACTINOBACILLUS.

Identifier: DOID:9007041
Synonyms: Actinobacillus Infection; Actinobacillus infectious disease
Parent terms: is a Pasteurellaceae Infections
Evidence codes: ISO sequence orthology

Genes annotated directly (2):
- Cd163 (CD163 antigen): ISO PMID:33287430
- Defb1 (defensin beta 1): ISO PMID:17076783
